UMP biosynthesis via de novo pathway in Phialophora macrospora

Class: Pyrimidine metabolism. Proteins placed by automatic annotation (unreviewed entries).

Sub-pathway: (S)-dihydroorotate from bicarbonate
Step 2 of 3: aspartate carbamoyltransferase (EC 2.1.3.2); carbamoyl-phosphate synthase (glutamine-hydrolyzing) (EC 6.3.5.5); carbamoyl-phosphate synthase (ammonia) (EC 6.3.4.16); glutaminase (EC 3.5.1.2). Genes: PV04_09371 (A0A0D2FWW7)
  carbamoyl phosphate + L-aspartate = N-carbamoyl-L-aspartate + phosphate + H(+) [RHEA:20013]
  hydrogencarbonate + L-glutamine + 2 ATP + H2O = carbamoyl phosphate + L-glutamate + 2 ADP + phosphate + 2 H(+) [RHEA:18633]
  hydrogencarbonate + NH4(+) + 2 ATP = carbamoyl phosphate + 2 ADP + phosphate + 2 H(+) [RHEA:18029]
  L-glutamine + H2O = L-glutamate + NH4(+) [RHEA:15889]

Sub-pathway: orotate from (S)-dihydroorotate (quinone route)
Step 1 of 1: dihydroorotate dehydrogenase (quinone) (EC 1.3.5.2). Genes: PV04_06181 (A0A0D2DXN9)
  (S)-dihydroorotate + a quinone = orotate + a quinol [RHEA:30187]

Sub-pathway: UMP from orotate
Step 1 of 2: orotate phosphoribosyltransferase (EC 2.4.2.10). Genes: PV04_05759 (A0A0D2G2V2)
  orotidine 5'-phosphate + diphosphate = orotate + 5-phospho-alpha-D-ribose 1-diphosphate [RHEA:10380]
Step 2 of 2: orotidine-5'-phosphate decarboxylase (EC 4.1.1.23). Genes: PV04_07255 (A0A0D2FYI2)
  orotidine 5'-phosphate + H(+) = UMP + CO2 [RHEA:11596]

Not placed at a step:
Other members. Genes: PV04_01034 (A0A0D2D5J8)
